Lipopolysaccharide biosynthesis in Ectopseudomonas guguanensis

Class: Bacterial outer membrane biogenesis. Proteins placed by automatic annotation (unreviewed entries).

Member: 3-deoxy-8-phosphooctulonate synthase (EC 2.5.1.55). Genes: kdsA (SAMN05216213_107202, A0A1H0WNP4)
  D-arabinose 5-phosphate + phosphoenolpyruvate + H2O = 3-deoxy-alpha-D-manno-2-octulosonate-8-phosphate + phosphate [RHEA:14053]
Member: Kdo2-lipid IVA acyltransferase (EC 2.3.1.241). Genes: lpxL (SAMN05216213_11591, A0A1H0XG21)
  an alpha-Kdo-(2->4)-alpha-Kdo-(2->6)-lipid IVA + a fatty acyl-[ACP] = an alpha-Kdo-(2->4)-alpha-Kdo-(2->6)-(acyl)-lipid IVA + holo-[ACP] [RHEA:69396]
